UDP-sugars interconversion

Organism: Olea europaea var. sylvestris
Source: Oeuropaea_sylvestrisCyc enzyme list, placed on PMN pathways by enzyme name (computationally predicted pathway/genome database)

Identifier: PWY-5114
Pathway class: Metabolite Interconversion; UDP-sugar Biosynthesis
Sub-pathways: UDP-α-D-galacturonate biosynthesis I (from UDP-D-glucuronate); UDP-α-D-xylose biosynthesis; UDP-β-L-arabinose biosynthesis I (from UDP-α-D-xylose); UDP-β-L-rhamnose biosynthesis
Linked pathways: UDP-α-D-galacturonate -> UDP-α-D-galacturonate biosynthesis II (from D-galacturonate); UDP-β-L-arabinopyranose -> UDP-β-L-arabinose biosynthesis II (from β-L-arabinose)
Evidence in the reference record: computational

Summary (from the reference record of this pathway):
This super-pathway shows the interconnectivity of UDP-sugars in plants. For additional details on the various sugars, see the individual subpathways.

Reactions in order:
[UDP-β-L-rhamnose biosynthesis]
1. UDP-α-D-glucose => H2O + UDP-4-dehydro-6-deoxy-α-D-glucose (EC 4.2.1.76; UDP-GLUCOSE-46-DEHYDRATASE-RXN)
   enzyme: UDP-glucose 4,6-dehydratase, encoded by Oeu014132.1, Oeu058451.1, Oeu050681.1, Oeu010035.1, Oeu006145.1
2. UDP-4-dehydro-6-deoxy-α-D-glucose <=> UDP-4-dehydro-β-L-rhamnose (EC 5.1.3; RXN-18332)
   enzyme: UDP-4-dehydro-6-deoxy-alpha-D-glucose 3,5-epimerase, encoded by Oeu014132.1, Oeu058451.1, Oeu050681.1, Oeu010035.1, Oeu006145.1, Oeu012392.1
3. UDP-4-dehydro-β-L-rhamnose + NADPH + H+ => UDP-β-L-rhamnose + NADP+ (EC 1.1.1; RXN-10740)
   enzyme: UDP-4-keto-rhamnose-4-keto-reductase, encoded by Oeu014132.1, Oeu058451.1, Oeu050681.1, Oeu010035.1, Oeu006145.1, Oeu012392.1
[UDP-α-D-glucuronate biosynthesis (from UDP-glucose)]
4. UDP-α-D-glucose + H2O + 2 NAD+ => UDP-α-D-glucuronate + 2 NADH + 3 H+ (EC 1.1.1.22; UGD-RXN)
   enzyme: UDP-glucose 6-dehydrogenase, encoded by Oeu033390.1, Oeu062153.1, Oeu039121.1, Oeu010243.1, Oeu062486.1, Oeu052114.1, Oeu007057.5
[UDP-α-D-xylose biosynthesis]
5. UDP-α-D-glucuronate + H+ => UDP-α-D-xylose + CO2 (EC 4.1.1.35; UDP-GLUCURONATE-DECARBOXYLASE-RXN)
   enzyme: UDP-xylose synthase, encoded by Oeu010643.2, Oeu035682.1, Oeu010668.1, Oeu010669.1, Oeu008376.3, Oeu048337.1, Oeu023871.2, Oeu023729.1, Oeu038983.3, Oeu007620.1, Oeu049190.1, Oeu016797.1, Oeu059703.1, Oeu060061.1, Oeu046679.1, Oeu033240.1
[UDP-D-apiose biosynthesis (from UDP-D-glucuronate)]
6. H+ + UDP-α-D-glucuronate => UDP-D-apiose + CO2 (EC 4.1.1; RXN-7770)
[UDP-α-D-galacturonate biosynthesis I (from UDP-D-glucuronate)]
7. UDP-α-D-glucuronate => UDP-α-D-galacturonate (EC 5.1.3.6; UDP-GLUCURONATE-4-EPIMERASE-RXN)
   enzyme: UDP-glucuronate 4-epimerase, encoded by Oeu034320.1, Oeu039994.1, Oeu064472.1, Oeu056427.1, Oeu037921.1, Oeu054257.1, Oeu037923.1, Oeu025564.1, Oeu055500.1, Oeu003478.1, Oeu005798.1, Oeu011924.1, Oeu045643.1, Oeu064094.1, Oeu064095.1
[UDP-β-L-arabinose biosynthesis I (from UDP-α-D-xylose)]
8. UDP-α-D-xylose <=> UDP-β-L-arabinopyranose (EC 5.1.3.5; UDP-ARABINOSE-4-EPIMERASE-RXN)
   enzyme: UDP-xylose 4-epimerase, encoded by Oeu027275.1, Oeu050242.1, Oeu000490.1, Oeu029778.1, Oeu063143.1, Oeu063145.1, Oeu012372.1

Genes (51): Oeu014132.1, Oeu058451.1, Oeu050681.1, Oeu010035.1, Oeu006145.1, Oeu012392.1, Oeu033390.1, Oeu062153.1, Oeu039121.1, Oeu010243.1, Oeu062486.1, Oeu052114.1, Oeu007057.5, Oeu010643.2, Oeu035682.1, Oeu010668.1, Oeu010669.1, Oeu008376.3, Oeu048337.1, Oeu023871.2, Oeu023729.1, Oeu038983.3, Oeu007620.1, Oeu049190.1, Oeu016797.1, Oeu059703.1, Oeu060061.1, Oeu046679.1, Oeu033240.1, Oeu034320.1, Oeu039994.1, Oeu064472.1, Oeu056427.1, Oeu037921.1, Oeu054257.1, Oeu037923.1, Oeu025564.1, Oeu055500.1, Oeu003478.1, Oeu005798.1, Oeu011924.1, Oeu045643.1, Oeu064094.1, Oeu064095.1, Oeu027275.1, Oeu050242.1, Oeu000490.1, Oeu029778.1, Oeu063143.1, Oeu063145.1, Oeu012372.1
